DTTP biosynthesis in Celerinatantimonas diazotrophica

Class: Pyrimidine metabolism. Proteins placed by automatic annotation (unreviewed entries).

Member: thymidylate synthase (EC 2.1.1.45). Genes: thyA (EV690_3186, A0A4R1J8X4)
  dUMP + (6R)-5,10-methylene-5,6,7,8-tetrahydrofolate = 7,8-dihydrofolate + dTMP [RHEA:12104]
